# Carbon fixation pathways in prokaryotes - Scrofimicrobium appendicitidis
KEGG pathway sapp00720
Organism: Scrofimicrobium appendicitidis (Prokaryotes > Bacteria > Actinomycetota > Scrofimicrobium)
Derived from the reference map by orthology, which does not show that the pathway is active here.
Only part of this genome's gene assignments is listed here.
Class: Metabolism > Energy metabolism

Reactions
  Succinate semialdehyde => 4-Hydroxybutanoic acid. 4-Hydroxybutanoic acid + NADP+ <=> Succinate semialdehyde + H+ + NADPH (R09281, EC 1.1.1.-). Catalysed by succinate semialdehyde reductase (NADPH): SAC06_08630.
  Acetyl-CoA => Pyruvate. 2 Reduced ferredoxin + Acetyl-CoA + CO2 + 2 H+ <=> 2 Oxidized ferredoxin + Pyruvate + CoA (R01196, EC 1.2.7.1). Catalysed by pyruvate ferredoxin oxidoreductase alpha subunit: porA (SAC06_00145).
  Pyruvate => Phosphoenolpyruvate. ATP + Pyruvate + Orthophosphate <=> AMP + Phosphoenolpyruvate + Diphosphate (R00206, EC 2.7.9.1). Catalysed by pyruvate, orthophosphate dikinase: ppdK (SAC06_09290).
  Succinate => Succinyl-CoA. ATP + Succinate + CoA <=> ADP + Orthophosphate + Succinyl-CoA (R00405, EC 6.2.1.5). Catalysed by succinyl-CoA synthetase alpha subunit: sucD (SAC06_08825); succinyl-CoA synthetase beta subunit: sucC (SAC06_08830).
  Acetyl-CoA <=> Acetyl phosphate. Acetyl-CoA + Orthophosphate <=> CoA + Acetyl phosphate (R00230, EC 2.3.1.8). Catalysed by phosphate acetyltransferase: pta (SAC06_08090).
  Acetate => Acetyl-CoA. ATP + Acetate + CoA <=> AMP + Diphosphate + Acetyl-CoA (R00235, EC 6.2.1.1). Catalysed by acetyl-CoA synthetase: acs (SAC06_04065).

Modules complete in this genome
  Phosphate acetyltransferase-acetate kinase pathway, acetyl-CoA => acetate (M00579)
